One subsystem of EMBL GEMs Desulfurobacterium thermolithotrophum DSM 11699, a genome-scale metabolic model of Desulfurobacterium thermolithotrophum DSM 11699: 5 reactions and 3 genes.
The model file names no subsystems; reactions are grouped by the subsystem or pathway that their identifiers have in BiGG, VMH, KEGG or MetaCyc, so a group may be only a fragment of its pathway.

1. Acetyl-CoA synthetase, EC 6.2.1.1
   Acetate + ATP + CoA → Acetyl-CoA + AMP + Diphosphate  (cytosol)
   Genes: WP_013637891.1

2. Acetaldehyde dehydrogenase (acetylating), EC 1.2.1.10
   Acetaldehyde + CoA + NAD+ ⇌ Acetyl-CoA + H+ + NADH  (cytosol)
   Genes: WP_013638550.1

3. Alcohol dehydrogenase (ethanol), EC 1.1.1.71
   Ethanol + NAD+ ⇌ Acetaldehyde + H+ + NADH  (cytosol)
   Genes: WP_013638550.1

4. Oxaloacetate decarboxylase, EC 4.1.1.3
   H+ + Oxaloacetate → CO2 + Pyruvate  (cytosol)
   Genes: WP_013638932.1

5. Pyruvate synthase
   CoA + 2 Flavodoxin semi oxidized + Pyruvate → Acetyl-CoA + CO2 + 2 Flavodoxin reduced + H+  (cytosol)

Subsystem: Pyruvate metabolism